MapMan bin: Protein modification > targeting peptide maturation > plastid
Species: Carpinus fangiana
Database: MapMan bin assignment (PLAZA 5.0)
Identifier: 18.11.3
Parent bin: Protein modification > targeting peptide maturation
Child terms with annotated genes: Protein modification > targeting peptide maturation > plastid > plastidial protease (EGY) (2); Protein modification > targeting peptide maturation > plastid > carboxy-terminal processing peptidase (CtpA) (3); Protein modification > targeting peptide maturation > plastid > plastidic signal peptidase (PLSP/TPP) (3); Protein modification > targeting peptide maturation > plastid > stromal processing peptidase (SPP) (1)

Protein modification > targeting peptide maturation > plastid > plastidial protease (EGY) (2):
Cfa017707, Cfa001347

Protein modification > targeting peptide maturation > plastid > carboxy-terminal processing peptidase (CtpA) (3):
Cfa001002, Cfa014823, Cfa016868

Protein modification > targeting peptide maturation > plastid > plastidic signal peptidase (PLSP/TPP) (3):
- Cfa003252
- Cfa018110
- Cfa018490

Protein modification > targeting peptide maturation > plastid > stromal processing peptidase (SPP) (1):
- Cfa014172
